MapMan bin: Phytohormone action > cytokinin > conjugation and degradation
Species: Lactuca sativa
Database: MapMan bin assignment (PLAZA 5.0)
Identifier: 11.4.3
Parent bin: Phytohormone action > cytokinin
Child terms with annotated genes: Phytohormone action > cytokinin > conjugation and degradation > UDP-dependent glycosyl transferase (11); Phytohormone action > cytokinin > conjugation and degradation > cytokinin dehydrogenase (7)

Phytohormone action > cytokinin > conjugation and degradation > UDP-dependent glycosyl transferase (11):
Lsat_1_v5_gn_1_113301, Lsat_1_v5_gn_1_114441, Lsat_1_v5_gn_5_147980, Lsat_1_v5_gn_5_160161, Lsat_1_v5_gn_5_160181, Lsat_1_v5_gn_5_160601, Lsat_1_v5_gn_5_162041, Lsat_1_v5_gn_5_162100, Lsat_1_v5_gn_8_20741, Lsat_1_v5_gn_8_80941, Lsat_1_v5_gn_9_30880

Phytohormone action > cytokinin > conjugation and degradation > cytokinin dehydrogenase (7):
- Lsat_1_v5_gn_7_36881
- Lsat_1_v5_gn_1_100060
- Lsat_1_v5_gn_5_142820
- Lsat_1_v5_gn_1_17221
- Lsat_1_v5_gn_5_160700
- Lsat_1_v5_gn_7_58561
- Lsat_1_v5_gn_5_26560
